Organism: Daucus carota
Source: MapMan bin assignment (PLAZA 5.0)

Genes assigned to this bin (3):
- DCAR_020077
- DCAR_008852
- DCAR_012811

MapMan bin: Phytohormone action > signalling peptides > NCRP (non-cysteine-rich-peptide) category > CIF-peptide activity > TWS-precursor polypeptide (TWS1)
Identifier: 11.10.1.4.1
Parent bin: Phytohormone action > signalling peptides > NCRP (non-cysteine-rich-peptide) category > CIF-peptide activity
